EMBL GEMs Oceanithermus profundus DSM 14977: Valine, leucine, and isoleucine metabolism
Organism: Oceanithermus profundus DSM 14977
17 reactions and 14 genes.
The model file names no subsystems; reactions are grouped by the subsystem or pathway that their identifiers have in BiGG, VMH, KEGG or MetaCyc, so a group may be only a fragment of its pathway.

1. 3-hydroxyisobutyryl-CoA hydrolase, EC 3.1.2.4
   H2O + (S)-3-Hydroxyisobutyryl-CoA -> CoA + H+ + 3-Hydroxy-2-methylpropanoate  (cytosol)

2. Acetolactate synthase, EC 2.2.1.6
   H+ + 2 Pyruvate -> (S)-2-Acetolactate + CO2  (cytosol)
   Genes: WP_013457428.1 and WP_013457429.1

3. Ketol-acid reductoisomerase (2,3-dihydroxy-3-methylbutanoate), EC 1.1.1.86
   (R)-2,3-Dihydroxy-3-methylbutanoate + NADP+ <-> (S)-2-Acetolactate + H+ + NADPH  (cytosol)
   Genes: WP_013457430.1

4. Acyl CoA dehydrogenase  isobutyryl CoA, EC 1.3.99.2
   O2 + 2 Isobutyryl-CoA -> 2 H2O + 2 2-Methylprop-2-enoyl-CoA  (cytosol)
   Genes: WP_013457562.1 or WP_013458691.1

5. Dihydroxy-acid dehydratase (2,3-dihydroxy-3-methylbutanoate), EC 4.2.1.9
   (R)-2,3-Dihydroxy-3-methylbutanoate -> 3-Methyl-2-oxobutanoate + H2O  (cytosol)
   Genes: WP_013457396.1 or WP_013457422.1

6. 2-isopropylmalate synthase, EC 2.3.3.13
   3-Methyl-2-oxobutanoate + Acetyl-CoA + H2O -> 3-Carboxy-3-hydroxy-4-methylpentanoate + CoA + H+  (cytosol)
   Genes: WP_013457431.1 or WP_013457433.1

7. 2-isopropylmalate hydratase, EC 4.2.1.33
   2-Isopropylmaleate + H2O <-> 3-Carboxy-3-hydroxy-4-methylpentanoate  (cytosol)
   Genes: WP_013457426.1 and WP_049773576.1

8. Valine transaminase, EC 2.6.1.6
   2-Oxoglutarate + L-Valine <-> 3-Methyl-2-oxobutanoate + L-Glutamate  (cytosol)
   Genes: WP_013458588.1

9. Isoleucine transaminase, EC 2.6.1.42
   2-Oxoglutarate + L-Isoleucine <-> (S)-3-Methyl-2-oxopentanoate + L-Glutamate  (cytosol)
   Genes: WP_013458588.1

10. Leucine transaminase (irreversible), EC 2.6.1.67
   4-Methyl-2-oxopentanoate + L-Glutamate -> 2-Oxoglutarate + L-Leucine  (cytosol)
   Genes: WP_013458588.1

11. 3-isopropylmalate dehydrogenase, EC 1.1.1.85
   3-Carboxy-2-hydroxy-4-methylpentanoate + NAD+ -> 3-Carboxy-4-methyl-2-oxopentanoate + H+ + NADH  (cytosol)
   Genes: WP_013457424.1

12. 2-Oxo-4-methyl-3-carboxypentanoate decarboxylation, EC 1.1.1.85
   3-Carboxy-4-methyl-2-oxopentanoate + H+ -> 4-Methyl-2-oxopentanoate + CO2  (cytosol)
   Genes: WP_013457424.1 (can also be spontaneous)

13. 3-isopropylmalate dehydratase, EC 4.2.1.33
   3-Carboxy-2-hydroxy-4-methylpentanoate <-> 2-Isopropylmaleate + H2O  (cytosol)
   Genes: WP_013457426.1 and WP_049773576.1

14. L-threonine deaminase, EC 4.3.1.19
   L-Threonine -> 2-Oxobutanoate + Ammonium  (cytosol)
   Genes: WP_013457018.1

15. 2-aceto-2-hydroxybutanoate synthase, EC 2.2.1.6
   2-Oxobutanoate + H+ + Pyruvate -> (S)-2-Aceto-2-hydroxybutanoate + CO2  (cytosol)
   Genes: WP_013457428.1 and WP_013457429.1

16. Ketol-acid reductoisomerase (2-Acetolactate), EC 1.1.1.86
   (S)-2-Aceto-2-hydroxybutanoate + H+ + NADPH <-> (R)-2,3-Dihydroxy-3-methylpentanoate + NADP+  (cytosol)
   Genes: WP_013457430.1

17. Dihydroxy-acid dehydratase (2,3-dihydroxy-3-methylpentanoate), EC 4.2.1.9
   (R)-2,3-Dihydroxy-3-methylpentanoate -> (S)-3-Methyl-2-oxopentanoate + H2O  (cytosol)
   Genes: WP_013457396.1 or WP_013457422.1

Genes: WP_013457428.1, WP_013457429.1, WP_013457562.1, WP_013458691.1, WP_013457396.1, WP_013457422.1, WP_013458588.1, WP_013457424.1, WP_013457426.1, WP_049773576.1, WP_013457431.1, WP_013457433.1, WP_013457430.1, WP_013457018.1